One subsystem of SRR22360838_bin.6 (ParkinsonLab/Chicken_microbiome), a genome-scale metabolic model of Candidatus Ureaplasma intestinipullorum: 3 reactions and 2 genes.
The model file names no subsystems; reactions are grouped by the subsystem or pathway that their identifiers have in BiGG, VMH, KEGG or MetaCyc, so a group may be only a fragment of its pathway.

1. 1-Deoxy-D-xylulose-5-phosphate pyruvate-lyase (carboxylating), EC 2.2.1.7, 4.1.3.37
   H+ + Glyceraldehyde3-phosphate + Pyruvate -> CO2 + 1-deoxy-D-xylulose5-phosphate  (cytosol)
   Genes: k141_9078_4997_6520

2. RXN-9787, EC 2.8.1.7
   L-Cysteine + a [ThiI sulfur-carrier protein]-L-cysteine -> L-Alanine + a ThiI persulfide  (cytosol)
   Genes: k141_20923_33399_34571

3. RXN-9788, EC 2.8.1.7
   a ThiI persulfide + Adenylated-ThiS-Proteins + 2 Reducedferredoxin -> AMP + a [ThiI sulfur-carrier protein]-L-cysteine + C-terminal Gly-NH-CH(2)-C(O)SH residue + 2 Oxidizedferredoxin  (cytosol)
   Genes: k141_20923_33399_34571

Genes: k141_9078_4997_6520, k141_20923_33399_34571

Subsystem: THIAZOLE-SYN-GS1